EMBL GEMs Oceanibacterium hippocampi CECT 7691: Glycine and Serine Metabolism
Organism: Oceanibacterium hippocampi CECT 7691
10 reactions and 11 genes.
The model file names no subsystems; reactions are grouped by the subsystem or pathway that their identifiers have in BiGG, VMH, KEGG or MetaCyc, so a group may be only a fragment of its pathway.

1. Alanine glyoxylate aminotransferase  irreversible, EC 2.6.1.44
   L-Alanine + Glyoxylate <=> Glycine + Pyruvate  (cytosol)
   Genes: WP_085884001.1

2. Glycine hydroxymethyltransferase, reversible, EC 2.1.2.1
   L-Serine + 5,6,7,8-Tetrahydrofolate <=> Glycine + H2O + 5,10-Methylenetetrahydrofolate  (cytosol)
   Genes: WP_085883131.1

3. Glycine C-acetyltransferase, EC 2.3.1.37
   Acetyl-CoA + Glycine <=> L-2-Amino-3-oxobutanoate + CoA  (cytosol)
   Genes: WP_085882309.1 or WP_085885460.1

4. D-serine dehydrogenase
   NADP+ + D-Serine <=> 2-Aminomalonate semialdehyde + H+ + NADPH  (cytosol)
   Genes: WP_085885144.1

5. L-serine dehydrogenase, EC 1.1.1.276
   NADP+ + L-Serine <=> 2-Aminomalonate semialdehyde + H+ + NADPH  (cytosol)
   Genes: WP_085885144.1

6. Glycerate kinase, EC 2.7.1.31
   ATP + (R)-Glycerate => D-Glycerate 2-phosphate + ADP + H+  (cytosol)
   Genes: WP_085882613.1

7. Phosphoglycerate dehydrogenase, EC 1.1.1.95
   3-Phospho-D-glycerate + NAD+ => 3-Phosphohydroxypyruvate + H+ + NADH  (cytosol)
   Genes: WP_085884905.1

8. Phosphoserine transaminase, EC 2.6.1.52
   3-Phosphohydroxypyruvate + L-Glutamate => 2-Oxoglutarate + O-Phospho-L-serine  (cytosol)
   Genes: WP_085884906.1

9. Phosphoserine phosphatase (L-serine), EC 3.1.3.3
   H2O + O-Phospho-L-serine => Phosphate + L-Serine  (cytosol)
   Genes: WP_085884814.1

10. L-serine deaminase, EC 4.3.1.19
   L-Serine => Ammonium + Pyruvate  (cytosol)
   Genes: WP_085883110.1 or WP_085884079.1